# Cobalamin transport and metabolism - Pelosinus sp. UFO1
KEGG pathway puf04980
Organism: Pelosinus sp. UFO1 (Prokaryotes > Bacteria > other Bacillota > Pelosinus)
Genes are placed on KEGG's reference pathway by orthology. The organism may not use every step.
Class: Organismal Systems > Digestive system

Interactions and regulation (reference wiring, genes placed by orthology)
Key: -> activation, -| inhibition, => induced expression, =| repressed expression, --- binding, -+- dissociation, ..> indirect effect, -/- lost interaction, ... state change.
UFO1_2044 [MMAB]/UFO1_3825 [MMAB] -> Cob(II)alamin (binding/association)
Cobamide coenzyme --- UFO1_2960 [MMAA]/UFO1_3042 [MMAA]

Genes
UFO1_2044: ATP/cobalamin adenosyltransferase [K00798; EC 2.5.1.17]
UFO1_3825: ATP/cobalamin adenosyltransferase [K00798; EC 2.5.1.17]
UFO1_2960: hypothetical protein [K07588; EC 3.6.5.-]
UFO1_3042: hypothetical protein [K07588; EC 3.6.5.-]
UFO1_4492: Methionine synthase [K00548; EC 2.1.1.13]
